UMP biosynthesis via de novo pathway in Halomonas halmophila

Class: Pyrimidine metabolism. Proteins placed by automatic annotation (unreviewed entries).

Sub-pathway: (S)-dihydroorotate from bicarbonate
Step 1 of 3: carbamoyl-phosphate synthase (glutamine-hydrolyzing) (EC 6.3.5.5); glutaminase (EC 3.5.1.2). Genes: carA (HHA01_20950, A0A4Y4F7M9)
  hydrogencarbonate + L-glutamine + 2 ATP + H2O = carbamoyl phosphate + L-glutamate + 2 ADP + phosphate + 2 H(+) [RHEA:18633]
  L-glutamine + H2O = L-glutamate + NH4(+) [RHEA:15889]
Step 1 of 3: carbamoyl-phosphate synthase (glutamine-hydrolyzing) (EC 6.3.5.5); carbamoyl-phosphate synthase (ammonia) (EC 6.3.4.16). Genes: carB (HHA01_20940, A0A4Y4F0Y7)
  hydrogencarbonate + L-glutamine + 2 ATP + H2O = carbamoyl phosphate + L-glutamate + 2 ADP + phosphate + 2 H(+) [RHEA:18633]
  hydrogencarbonate + NH4(+) + 2 ATP = carbamoyl phosphate + 2 ADP + phosphate + 2 H(+) [RHEA:18029]
Step 2 of 3: aspartate carbamoyltransferase (EC 2.1.3.2). Genes: pyrB (HHA01_15930, A0A4Y4EZP9)
  carbamoyl phosphate + L-aspartate = N-carbamoyl-L-aspartate + phosphate + H(+) [RHEA:20013]
Step 3 of 3: dihydroorotase (EC 3.5.2.3). Genes: pyrC (HHA01_19010, A0A4Y4F512)
  (S)-dihydroorotate + H2O = N-carbamoyl-L-aspartate + H(+) [RHEA:24296]

Sub-pathway: orotate from (S)-dihydroorotate (quinone route)
Step 1 of 1: dihydroorotate dehydrogenase (quinone) (EC 1.3.5.2). Genes: pyrD (HHA01_07270, A0A4Y4F2E1)
  (S)-dihydroorotate + a quinone = orotate + a quinol [RHEA:30187]

Sub-pathway: UMP from orotate
Step 1 of 2: orotate phosphoribosyltransferase (EC 2.4.2.10). Genes: pyrE (HHA01_18820, A0A4Y4F2L1)
  orotidine 5'-phosphate + diphosphate = orotate + 5-phospho-alpha-D-ribose 1-diphosphate [RHEA:10380]
Step 2 of 2: orotidine-5'-phosphate decarboxylase (EC 4.1.1.23). Genes: pyrF (HHA01_09910, A0A4Y4F2G2)
  orotidine 5'-phosphate + H(+) = UMP + CO2 [RHEA:11596]
